Organism: Shewanella aestuarii. Proteins placed by automatic annotation (unreviewed entries).

Sub-pathway: S-adenosyl-L-methionine from L-methionine
Step 1 of 1: methionine adenosyltransferase (EC 2.5.1.6). Genes: metK (HBH39_14440, A0A6G9QLS0)
  L-methionine + ATP + H2O = S-adenosyl-L-methionine + phosphate + diphosphate [RHEA:21080]

Pathway: S-adenosyl-L-methionine biosynthesis (amino-acid biosynthesis) in Shewanella aestuarii.
